Organism: Acididesulfobacillus acetoxydans, genome GCF_902729405.1 (Clostridia); 11 of 12 orthologous groups of one pathway present.

- ModA, ABC-type molybdate transport system, periplasmic component (COG0725): MNU25_RS00395 (WP_240983266.1, 274 aa), MNU25_RS02860 (WP_240983695.1, 248 aa), MNU25_RS08440 (WP_240984661.1, 352 aa)
- ModB, ABC-type molybdate transport system, permease component (COG4149): MNU25_RS00390 (WP_240983265.1, 229 aa)
- ModC, ABC-type molybdate transport system, ATPase component (COG4148): MNU25_RS00385 (WP_240983264.1, 222 aa)
- MoaA, GTP 3',8-cyclase MoaA (COG2896; EC 4.1.99.22): MNU25_RS06680 (WP_240984359.1, 323 aa)
- MoaC, Molybdenum cofactor biosynthesis enzyme MoaC (COG0315; EC 4.6.1.17): MNU25_RS06685 (WP_240984360.1, 161 aa)
- MoaD, Molybdopterin synthase sulfur carrier subunit MoaD (COG1977; EC 2.8.1.12): MNU25_RS08420 (WP_240984657.1, 74 aa)
- MobA, Molybdopterin-guanine dinucleotide biosynthesis protein A (COG0746; EC 2.7.7.77): MNU25_RS06665 (WP_240984356.1, 207 aa)
- MobB, Molybdopterin-guanine dinucleotide biosynthesis adapter protein (COG1763): MNU25_RS17420 (WP_240986902.1, 176 aa)
- ThiF, Molybdopterin biosynthesis adenylyltransferase (COG0476; EC 2.7.7.80): MNU25_RS08425 (WP_240984658.1, 235 aa)
- MoeA, Molybdopterin Mo-transferase (COG0303; EC 2.10.1.1): MNU25_RS07585 (WP_240984509.1, 293 aa), MNU25_RS08430 (WP_240984659.1, 414 aa), MNU25_RS08435 (WP_240984660.1, 643 aa), MNU25_RS12415 (WP_240985359.1, 340 aa), MNU25_RS17425 (WP_240986227.1, 404 aa)
- MoaB, Molybdopterin adenylyltransferase MoaB/MogA (COG0521; EC 2.7.7.75): MNU25_RS06695 (WP_240984361.1, 167 aa)
Not found in this genome: MoaE (COG0314)

Pathway or system: Molybdopterin biosynthesis.
